Organism: Durio zibethinus
Source: MapMan bin assignment (PLAZA 5.0)

Genes assigned to this bin (5):
Duzib132G1117, Duzib150G1662, Duzib170G0425, Duzib248G1510, Duzib093G0241

MapMan bin: Protein homeostasis > ubiquitin-proteasome system > membrane-associated protein degradation > CDC48-NPL4-UFD1 chaperone complex > component UFD1
Identifier: 19.2.4.1.2
Parent bin: Protein homeostasis > ubiquitin-proteasome system > membrane-associated protein degradation > CDC48-NPL4-UFD1 chaperone complex
